Organism: Micromonospora deserti. Proteins placed by automatic annotation (unreviewed entries).

Member: tRNA (guanine(46)-N(7))-methyltransferase (EC 2.1.1.33). Genes: trmB (C1I99_24500, A0A2W2BWF2)
  guanosine(46) in tRNA + S-adenosyl-L-methionine = N(7)-methylguanosine(46) in tRNA + S-adenosyl-L-homocysteine [RHEA:42708]

Pathway: N(7)-methylguanine-tRNA biosynthesis (trna modification) in Micromonospora deserti.
